L-leucine biosynthesis in Jeotgalibacillus alimentarius

Class: Amino-acid biosynthesis. Proteins placed by automatic annotation (unreviewed entries).

Sub-pathway: L-leucine from 3-methyl-2-oxobutanoate
Step 1 of 4: 2-isopropylmalate synthase (EC 2.3.3.13). Genes: leuA (KP77_17030, A0A0C2W2K3)
  3-methyl-2-oxobutanoate + acetyl-CoA + H2O = (2S)-2-isopropylmalate + CoA + H(+) [RHEA:21524]
Step 2 of 4: 3-isopropylmalate dehydratase (EC 4.2.1.33). Genes: leuC (KP77_17050, A0A0C2RJH8), leuD (KP77_17060, A0A0C2W128)
  (2R,3S)-3-isopropylmalate = (2S)-2-isopropylmalate [RHEA:32287]
Step 3 of 4: 3-isopropylmalate dehydrogenase (EC 1.1.1.85). Genes: leuB (KP77_17040, A0A0C2S8K7)
  (2R,3S)-3-isopropylmalate + NAD(+) = 4-methyl-2-oxopentanoate + CO2 + NADH [RHEA:32271]
Step 4 of 4: branched-chain-amino-acid transaminase (EC 2.6.1.42). Genes: ilvE (KP77_16990, A0A0C2S8K0)
  L-leucine + 2-oxoglutarate = 4-methyl-2-oxopentanoate + L-glutamate [RHEA:18321]
  L-isoleucine + 2-oxoglutarate = (S)-3-methyl-2-oxopentanoate + L-glutamate [RHEA:24801]
  L-valine + 2-oxoglutarate = 3-methyl-2-oxobutanoate + L-glutamate [RHEA:24813]
Step 4 of 4: branched-chain-amino-acid transaminase (EC 2.6.1.42). Genes: KP77_33120 (A0A0C2VGH9)
  L-isoleucine + 2-oxoglutarate = (S)-3-methyl-2-oxopentanoate + L-glutamate [RHEA:24801]
  L-valine + 2-oxoglutarate = 3-methyl-2-oxobutanoate + L-glutamate [RHEA:24813]
  L-leucine + 2-oxoglutarate = 4-methyl-2-oxopentanoate + L-glutamate [RHEA:18321]
